XMP biosynthesis via de novo pathway in Brucella grignonensis

Class: Purine metabolism. Proteins placed by automatic annotation (unreviewed entries).

Sub-pathway: XMP from IMP
Step 1 of 1: IMP dehydrogenase (EC 1.1.1.205). Genes: guaB (CEV33_3404, A0A256EYP1)
  IMP + NAD(+) + H2O = XMP + NADH + H(+) [RHEA:11708]
